Tafa3
Organism: Mus musculus (translated from human by orthology)
Evidence: text mining, prediction, high-throughput screens or automatic expansion of pathway diagrams; not curated as such by hand
Identifier: Q7TPG6
Protein name: Chemokine-like protein TAFA-3

Text-mined or predicted regulation:
Tp53 (Cellular tumor antigen p53) regulates transcription of Tafa3 [PAZAR, DoRothEA confidence D; PMID 21394211]
Transcription factors without a cited paper, each regulates transcription of Tafa3: Cebpa, Ctcf, E2f1, Egr1, Fos, Hnf4a, Mitf, Prdm14, Runx1, Sox2 [PAZAR, DoRothEA confidence D]; Rad21 [ENCODE-proximal]